Protein modification > glycosylation > N-linked glycosylation > oligosaccharyl transferase (OST) complex > component OST1
Trochodendron aralioides, MapMan bin assignment (PLAZA 5.0)

Identifier: 18.1.1.5.1
Parent bin: Protein modification > glycosylation > N-linked glycosylation > oligosaccharyl transferase (OST) complex

Genes assigned to this bin (2):
- TAR628G0795
- TAR636G1105
